Photosynthesis > CAM/C4 photosynthesis
Carica papaya, MapMan bin assignment (PLAZA 5.0)

Identifier: 1.4
Parent bin: Photosynthesis
Child terms with annotated genes: Photosynthesis > CAM/C4 photosynthesis > phosphoenolpyruvate (PEP) carboxylase activity (5); Photosynthesis > CAM/C4 photosynthesis > NAD-dependent malate dehydrogenase (1)

Photosynthesis > CAM/C4 photosynthesis > phosphoenolpyruvate (PEP) carboxylase activity (5):
Cpa.g.sc44.66, Cpa.g.sc97.104, Cpa.g.sc52.175, Cpa.g.sc162.35, Cpa.g.sc1.237

Photosynthesis > CAM/C4 photosynthesis > NAD-dependent malate dehydrogenase (1):
- Cpa.g.sc44.59
